Organism: Rhodoplanes elegans. Proteins placed by automatic annotation (unreviewed entries).

Member: glycine hydroxymethyltransferase (EC 2.1.2.1); D-alanine 2-hydroxymethyltransferase (EC 2.1.2.7). Genes: glyA (CH338_08005, A0A327KNE2)
  (6R)-5,10-methylene-5,6,7,8-tetrahydrofolate + glycine + H2O = (6S)-5,6,7,8-tetrahydrofolate + L-serine [RHEA:15481]
  (6R)-5,10-methylene-5,6,7,8-tetrahydrofolate + D-alanine + H2O = 2-methylserine + (6S)-5,6,7,8-tetrahydrofolate [RHEA:10064]
Member: methylenetetrahydrofolate reductase (NADH) (EC 1.5.1.54); methylenetetrahydrofolate reductase [NAD(P)H] (EC 1.5.1.20). Genes: CH338_06760 (A0A327KSC1), metF (CH338_05865, A0A327KT55)
  (6S)-5-methyl-5,6,7,8-tetrahydrofolate + NAD(+) = (6R)-5,10-methylene-5,6,7,8-tetrahydrofolate + NADH + H(+) [RHEA:19821]
Member: formate--tetrahydrofolate ligase (EC 6.3.4.3). Genes: fhs (CH338_05150, A0A327KT31)
  (6S)-5,6,7,8-tetrahydrofolate + formate + ATP = (6R)-10-formyltetrahydrofolate + ADP + phosphate [RHEA:20221]
Member: methylenetetrahydrofolate dehydrogenase (NADP(+)) (EC 1.5.1.5); methenyltetrahydrofolate cyclohydrolase (EC 3.5.4.9). Genes: folD (CH338_27690, A0A327JXU1)
  (6R)-5,10-methylene-5,6,7,8-tetrahydrofolate + NADP(+) = (6R)-5,10-methenyltetrahydrofolate + NADPH [RHEA:22812]
  (6R)-5,10-methenyltetrahydrofolate + H2O = (6R)-10-formyltetrahydrofolate + H(+) [RHEA:23700]

Pathway: tetrahydrofolate interconversion (one-carbon metabolism) in Rhodoplanes elegans.
